Tetrahydrofolate biosynthesis in Marinomonas balearica

Class: Cofactor biosynthesis. Proteins placed by automatic annotation (unreviewed entries).

Sub-pathway: 2-amino-4-hydroxy-6-hydroxymethyl-7,8-dihydropteridine diphosphate from 7,8-dihydroneopterin triphosphate
Step 3 of 4: dihydroneopterin aldolase (EC 4.1.2.25); 7,8-dihydroneopterin epimerase (EC 5.1.99.8). Genes: DFP79_1826 (A0A4R6M9K2)
  7,8-dihydroneopterin = 6-hydroxymethyl-7,8-dihydropterin + glycolaldehyde [RHEA:10540]
  7,8-dihydroneopterin = 7,8-dihydromonapterin [RHEA:45328]

Sub-pathway: 7,8-dihydrofolate from 2-amino-4-hydroxy-6-hydroxymethyl-7,8-dihydropteridine diphosphate and 4-aminobenzoate
Step 1 of 2: dihydropteroate synthase (EC 2.5.1.15). Genes: DFP79_1782 (A0A4R6M9G4)
  (7,8-dihydropterin-6-yl)methyl diphosphate + 4-aminobenzoate = 7,8-dihydropteroate + diphosphate [RHEA:19949]
Step 2 of 2: tetrahydrofolate synthase (EC 6.3.2.17); dihydrofolate synthase (EC 6.3.2.12). Genes: DFP79_2580 (A0A4R6M618)
  (6S)-5,6,7,8-tetrahydrofolyl-(gamma-L-Glu)(n) + L-glutamate + ATP = (6S)-5,6,7,8-tetrahydrofolyl-(gamma-L-Glu)(n+1) + ADP + phosphate + H(+) [RHEA:10580]
  7,8-dihydropteroate + L-glutamate + ATP = 7,8-dihydrofolate + ADP + phosphate + H(+) [RHEA:23584]
  (6R)-5,10-methylenetetrahydrofolyl-(gamma-L-Glu)(n) + L-glutamate + ATP = (6R)-5,10-methylenetetrahydrofolyl-(gamma-L-Glu)(n+1) + ADP + phosphate + H(+) [RHEA:51912]
  10-formyltetrahydrofolyl-(gamma-L-Glu)(n) + L-glutamate + ATP = 10-formyltetrahydrofolyl-(gamma-L-Glu)(n+1) + ADP + phosphate + H(+) [RHEA:51904]

Sub-pathway: 5,6,7,8-tetrahydrofolate from 7,8-dihydrofolate
Step 1 of 1: dihydrofolate reductase (EC 1.5.1.3). Genes: DFP79_0244 (A0A4R6MGQ3)
  (6S)-5,6,7,8-tetrahydrofolate + NADP(+) = 7,8-dihydrofolate + NADPH + H(+) [RHEA:15009]

Not placed at a step:
Other members. Genes: DFP79_3416 (A0A4R6M2K7)
